Organism: Vibrio casei. Proteins placed by automatic annotation (unreviewed entries).

Sub-pathway: glycerone phosphate from L-rhamnose
Step 1 of 3: L-rhamnose isomerase (EC 5.3.1.14). Genes: rhaA (CIK83_13095, A0A368LHY8)
  L-rhamnopyranose = L-rhamnulose [RHEA:23160]

Pathway: L-rhamnose degradation (carbohydrate degradation) in Vibrio casei.
